Ubiquinone biosynthesis in Francisella tularensis subsp. novicida U112

Class: Cofactor biosynthesis. Proteins placed by automatic annotation (unreviewed entries).

Member: 3-demethylubiquinol 3-O-methyltransferase (EC 2.1.1.64); 2-polyprenyl-6-hydroxyphenol methylase (EC 2.1.1.222). Genes: ubiG (FTN_0321, A0Q4R2)
  a 3-demethylubiquinol + S-adenosyl-L-methionine = a ubiquinol + S-adenosyl-L-homocysteine + H(+) [RHEA:44380]
  a 3-(all-trans-polyprenyl)benzene-1,2-diol + S-adenosyl-L-methionine = a 2-methoxy-6-(all-trans-polyprenyl)phenol + S-adenosyl-L-homocysteine + H(+) [RHEA:31411]
Other members. Genes: ubiB (FTN_0459, A0Q547), ubiF (FTN_1236, A0Q7A2), ubiH (FTN_1237, A0Q7A3), ubiK (FTN_1666, A0Q8F8)
